Organism: Bradyrhizobium niftali. Proteins placed by automatic annotation (unreviewed entries).

Sub-pathway: (S)-malate from isocitrate
Step 2 of 2: malate synthase (EC 2.3.3.9). Genes: glcB (E4K65_24440, A0A4Y9LNN4)
  glyoxylate + acetyl-CoA + H2O = (S)-malate + CoA + H(+) [RHEA:18181]

Pathway: glyoxylate cycle (carbohydrate metabolism) in Bradyrhizobium niftali.
